# Photosynthesis > photophosphorylation > ATP synthase complex > membrane CF0 subcomplex > subunit a

Organism: Zostera marina
Source: MapMan bin assignment (PLAZA 5.0)

Genes assigned to this bin (1):
- Zosma70g00240

Identifier: 1.1.9.1.1
Parent bin: Photosynthesis > photophosphorylation > ATP synthase complex > membrane CF0 subcomplex
